Organism: Chara braunii
Source: MapMan bin assignment (PLAZA 5.0)

Genes assigned to this bin (1):
- CBR_g3856

MapMan bin: Coenzyme metabolism > iron-sulfur cluster assembly machinery > mitochondrial ISC system > assembly phase > frataxin
Identifier: 7.11.2.1.3
Parent bin: Coenzyme metabolism > iron-sulfur cluster assembly machinery > mitochondrial ISC system > assembly phase
